L-threonine degradation via oxydo-reductase pathway in Cognatundibacterium oligocarboniphilum

Class: Amino-acid degradation. Proteins placed by automatic annotation (unreviewed entries).

Sub-pathway: glycine from L-threonine
Step 2 of 2: glycine C-acetyltransferase (EC 2.3.1.29). Genes: kbl (HV832_10075, A0A850QG73)
  glycine + acetyl-CoA = (2S)-2-amino-3-oxobutanoate + CoA [RHEA:20736]
